Tetrahydrofolate interconversion in Acetivibrio straminisolvens JCM 21531

Class: One-carbon metabolism. Proteins placed by automatic annotation (unreviewed entries).

Member: glycine hydroxymethyltransferase (EC 2.1.2.1). Genes: glyA (JCM21531_1509, W4V5Q8)
  (6R)-5,10-methylene-5,6,7,8-tetrahydrofolate + glycine + H2O = (6S)-5,6,7,8-tetrahydrofolate + L-serine [RHEA:15481]
Member: methylenetetrahydrofolate reductase (NADH) (EC 1.5.1.54); methylenetetrahydrofolate reductase [NAD(P)H] (EC 1.5.1.20). Genes: JCM21531_3955 (W4VAB5)
  (6S)-5-methyl-5,6,7,8-tetrahydrofolate + NAD(+) = (6R)-5,10-methylene-5,6,7,8-tetrahydrofolate + NADH + H(+) [RHEA:19821]
Member: methylenetetrahydrofolate dehydrogenase (NADP(+)) (EC 1.5.1.5); methenyltetrahydrofolate cyclohydrolase (EC 3.5.4.9). Genes: folD (JCM21531_1451, W4V3L2)
  (6R)-5,10-methylene-5,6,7,8-tetrahydrofolate + NADP(+) = (6R)-5,10-methenyltetrahydrofolate + NADPH [RHEA:22812]
  (6R)-5,10-methenyltetrahydrofolate + H2O = (6R)-10-formyltetrahydrofolate + H(+) [RHEA:23700]
Other members. Genes: JCM21531_979 (W4V4C2), JCM21531_4555 (W4VBX4), JCM21531_4554 (W4VDR6)
